One subsystem of AGORA2 Erysipelatoclostridium ramosum ERR2221239, a genome-scale metabolic model of Erysipelatoclostridium ramosum ERR2221239, version 2.01: 6 reactions and 4 genes.

- dCMP + H2O + H+ <-> dUMP + Ammonium in the cytosol. DCMP Deaminase (EC 3.5.4.12), encoded by ERR2221239.contigs.RAST.CDS.2384.
- Deoxycytidine + H2O + H+ -> Deoxyuridine + Ammonium in the cytosol. Deoxycytidine Deaminase (EC 3.5.4.5), encoded by ERR2221239.contigs.RAST.CDS.2200.
- dUTP + H2O -> dUMP + H+ + Diphosphate in the cytosol. DUTP Diphosphatase (EC 3.6.1.-, 3.6.1.23, 3.6.1.9), encoded by ERR2221239.contigs.RAST.CDS.833.
- Cytidine + H2O + H+ -> Ammonium + Uridine in the cytosol. Cytidine Deaminase (EC 3.5.4.5), encoded by ERR2221239.contigs.RAST.CDS.2200.
- phosphate + Uridine <-> alpha-D-Ribose 1-phosphate + uracil in the cytosol. Pyrimidine-Nucleoside Phosphorylase (Uracil) (EC 2.4.2.2, 2.4.2.3), encoded by ERR2221239.contigs.RAST.CDS.2225.
- cytosine + alpha-D-Ribose 1-phosphate <-> Cytidine + phosphate in the cytosol. pyrimidine nucleoside phosphorylase cytosine (EC 2.4.2.2), encoded by ERR2221239.contigs.RAST.CDS.2225.

Subsystem: Pyrimidine catabolism